L-alanine degradation via dehydrogenase pathway in Naumannella cuiyingiana

Class: Amino-acid degradation. Proteins placed by automatic annotation (unreviewed entries).

Sub-pathway: NH(3) and pyruvate from L-alanine
Step 1 of 1: alanine dehydrogenase (EC 1.4.1.1). Genes: GGQ54_002462 (A0A7Z0ILV1)
  L-alanine + NAD(+) + H2O = pyruvate + NH4(+) + NADH + H(+) [RHEA:18405]
